# Protein modification > glycosylation > N-linked glycosylation > dolichol-phosphate-linked oligosaccharide precursor assembly > ALG13-ALG14 UDP-N-acetylglucosamine transferase heterodimer

Organism: Glycine max
Source: MapMan bin assignment (PLAZA 5.0)

Protein modification > glycosylation > N-linked glycosylation > dolichol-phosphate-linked oligosaccharide precursor assembly > ALG13-ALG14 UDP-N-acetylglucosamine transferase heterodimer > catalytic component ALG13 (2):
- LOC100526989 (glycosyltransferase family protein)
- LOC100527305 (uncharacterized LOC100527305)

Protein modification > glycosylation > N-linked glycosylation > dolichol-phosphate-linked oligosaccharide precursor assembly > ALG13-ALG14 UDP-N-acetylglucosamine transferase heterodimer > membrane-anchor component ALG14 (5):
Glyma.01G062700, LOC100775914, LOC100778556, LOC100810175, LOC100811229

Identifier: 18.1.1.4.2
Parent bin: Protein modification > glycosylation > N-linked glycosylation > dolichol-phosphate-linked oligosaccharide precursor assembly
Child terms with annotated genes: Protein modification > glycosylation > N-linked glycosylation > dolichol-phosphate-linked oligosaccharide precursor assembly > ALG13-ALG14 UDP-N-acetylglucosamine transferase heterodimer > catalytic component ALG13 (2); Protein modification > glycosylation > N-linked glycosylation > dolichol-phosphate-linked oligosaccharide precursor assembly > ALG13-ALG14 UDP-N-acetylglucosamine transferase heterodimer > membrane-anchor component ALG14 (5)
